A KEGG organism pathway
Organism: Sellimonas caecigallum (Prokaryotes > Bacteria > Clostridia > Sellimonas)
The steps and any description are KEGG's general ones. This genome's genes are matched to them by orthology.
Only part of this genome's gene assignments is listed here.

Reactions:
* Pantetheine 4'-phosphate <=> Dephospho-CoA. ATP + Pantetheine 4'-phosphate <=> Diphosphate + Dephospho-CoA (R03035, EC 2.7.7.3). Catalysed by pantetheine-phosphate adenylyltransferase: coaD (ACI3DM_12910).
* Dephospho-CoA => CoA. ATP + Dephospho-CoA <=> ADP + CoA (R00130, EC 2.7.1.24). Catalysed by dephospho-CoA kinase: coaE (ACI3DM_11605).
* Pyruvate => (S)-2-Acetolactate. (S)-2-Acetolactate + CO2 <=> 2 Pyruvate (R00226, EC 2.2.1.6). Catalysed by acetolactate synthase I/II/III large subunit: ilvB (ACI3DM_01065), ilvB (ACI3DM_01940); acetolactate synthase I/III small subunit: ilvN (ACI3DM_01935), ilvN (ACI3DM_10545).
* (S)-2-Acetolactate => (R)-2,3-Dihydroxy-3-methylbutanoate. (R)-2,3-Dihydroxy-3-methylbutanoate + NADP+ <=> (S)-2-Acetolactate + NADPH + H+ (R04439, EC 1.1.1.86). Catalysed by ketol-acid reductoisomerase: ilvC (ACI3DM_10550).
* (R)-2,3-Dihydroxy-3-methylbutanoate => 3-Methyl-2-oxobutanoic acid. (R)-2,3-Dihydroxy-3-methylbutanoate <=> 3-Methyl-2-oxobutanoic acid + H2O (R04441, EC 4.2.1.9). Catalysed by dihydroxy-acid dehydratase: ilvD (ACI3DM_01070), ilvD (ACI3DM_04930).

The pathway described above: Pantothenate and CoA biosynthesis - Sellimonas caecigallum
KEGG pathway scag00770
Class: Metabolism > Metabolism of cofactors and vitamins

Modules complete in this genome:
* Valine/isoleucine biosynthesis, pyruvate => valine / 2-oxobutanoate => isoleucine (M00019)
* Coenzyme A biosynthesis, pantothenate => CoA (M00120)
